# Slc28a1
Organism: Rattus norvegicus (translated from human by orthology)
Evidence: text mining, prediction, high-throughput screens or automatic expansion of pathway diagrams; not curated as such by hand
Identifier: F1LNH7

Text-mined or predicted regulation:
- Hnf4a induces transcription of Slc28a1 [ENCODE-proximal, ExTRI, PAZAR, DoRothEA confidence D; PMID 19228884]
- Transcription factors without a cited paper, each regulates transcription of Slc28a1: A0A8I5ZMQ8, Egr1, Epas1, Esr1, Ets1, Fos, Foxa1, Gata3, Mitf, Tfap2c [PAZAR, DoRothEA confidence D]